Vitamin B12 metabolism in Paeniclostridium sordellii W2922
Subsystem of AGORA2 Paeniclostridium sordellii W2922, a genome-scale metabolic model of Paeniclostridium sordellii W2922, version 2.01. It holds 24 reactions and 12 genes.
Reactions are grouped by the subsystem they have in other AGORA2 strains.

- Adenosyl cobyrinate diamide + 4 ATP + 4 L-glutamine + 4 H2O → adenosyl-cobyric acid + 4 ADP + 4 L-glutamate + 4 H+ + 4 phosphate in the cytoplasm. adenosylcobyric acid synthase (glutamine-hydrolysing) (EC 6.3.5.10), encoded by Paeniclostridium_sordellii_W2922__.RAST.CDS.1599. MetaNetX MNXR81554.
- adenosyl-cobyric acid + 1-Aminopropan-2-ol + ATP → Adenosyl cobinamide + ADP + H+ + phosphate in the cytoplasm. adenosylcobinamide-phosphate synthase (EC 6.3.1.10), encoded by Paeniclostridium_sordellii_W2922__.RAST.CDS.1601. MetaNetX MNXR81553.
- Adenosyl cobinamide + ATP → Adenosyl cobinamide phosphate + ADP + H+ in the cytoplasm. Adenosyl cobinamide kinase (EC 2.7.1.156), encoded by Paeniclostridium_sordellii_W2922__.RAST.CDS.1596. MetaNetX MNXR81559.
- Adenosyl cobinamide phosphate + GTP + H+ → Adenosine-GDP-cobinamide + Diphosphate in the cytoplasm. Adenosyl cobinamide phosphate guanyltransferase (EC 2.7.1.156), encoded by Paeniclostridium_sordellii_W2922__.RAST.CDS.1596. MetaNetX MNXR356.
- Adenosine-GDP-cobinamide + N1-(alpha-D-ribosyl)-5,6-dimethylbenzimidazole → Adenosylcobalamin + GMP + H+ in the cytoplasm. Adenosylcobalamin 5-phosphate synthase (EC 3.1.3.73), encoded by Paeniclostridium_sordellii_W2922__.RAST.CDS.1597. MetaNetX MNXR81563.
- Adenosyl cobinamide + GTP → Adenosyl cobinamide phosphate + GDP + H+ in the cytoplasm. Adenosyl cobinamide kinase (GTP) (EC 2.7.1.156), encoded by Paeniclostridium_sordellii_W2922__.RAST.CDS.1596. MetaNetX MNXR85460.
- ATP + Cobinamide + H+ ⇌ Adenosyl cobinamide + triphosphate(5-) in the cytoplasm. Cobinamide adenyltransferase (EC 2.5.1.17), no gene assigned. MetaNetX MNXR81868.
- adenosyl-cobyric acid + D-1-Aminopropan-2-ol O-phosphate + ATP → Adenosyl cobinamide phosphate + ADP + H+ + phosphate in the cytoplasm. adenosylcobinamide-phosphate synthase (EC 6.3.1.10), encoded by Paeniclostridium_sordellii_W2922__.RAST.CDS.1601. MetaNetX MNXR469.
- cobalt-precorrin 8 ⇌ Cobyrinate in the cytoplasm. precorrin-8X methylmutase (EC 5.4.1.2), encoded by Paeniclostridium_sordellii_W2922__.RAST.CDS.1604. MetaNetX MNXR82041.
- 2 S-Adenosyl-L-methionine + Coproporphyrinogen III → 2 CO2 + 2 5-Deoxyadenosine + 2 L-methionine + Protoporphyrinogen IX in the cytoplasm. Oxygen Independent coproporphyrinogen-III oxidase (EC 1.3.99.22), no gene assigned. MetaNetX MNXR1273.
- S-Adenosyl-L-methionine + Precorrin 3B → S-Adenosyl-L-homocysteine + 3 H+ + Precorrin 4 in the cytoplasm. precorrin-3B C17-methyltransferase (EC 2.1.1.131), encoded by Paeniclostridium_sordellii_W2922__.RAST.CDS.1610. MetaNetX MNXR4114.
- S-Adenosyl-L-methionine + Precorrin 1 ⇌ S-Adenosyl-L-homocysteine + dihydrosirohydrochlorin in the cytoplasm. S adenosyl L methionine precorrin 1 C methyltransferase, encoded by Paeniclostridium_sordellii_W2922__.RAST.CDS.1616. MetaNetX MNXR6043.
- S-Adenosyl-L-methionine + Uroporphyrinogen III ⇌ S-Adenosyl-L-homocysteine + H+ + Precorrin 1 in the cytoplasm. S adenosyl L methionine uroporphyrinogen III C methyltransferase, encoded by Paeniclostridium_sordellii_W2922__.RAST.CDS.1616. MetaNetX MNXR5475.
- S-Adenosyl-L-methionine + dihydrosirohydrochlorin → S-Adenosyl-L-homocysteine + H+ + Precorrin 3 A in the cytoplasm. precorrin-2 C20-methyltransferase (EC 2.1.1.130), encoded by Paeniclostridium_sordellii_W2922__.RAST.CDS.1613. MetaNetX MNXR4115.
- dihydrosirohydrochlorin + NAD+ → H+ + NADH + sirohydrochlorin in the cytoplasm. sirohydrochlorin dehydrogenase (NAD) (EC 1.3.1.76, 2.1.1.107), no gene assigned. MetaNetX MNXR69898.
- Co2+ + sirohydrochlorin → cobalt-precorrin 2 + H+ in the cytoplasm. sirohydrochlorin cobaltochelatase, irreversible (EC 4.99.1.3), encoded by Paeniclostridium_sordellii_W2922__.RAST.CDS.1612. MetaNetX MNXR85382.
- S-Adenosyl-L-methionine + cobalt-precorrin 2 → S-Adenosyl-L-homocysteine + cobalt-precorrin 3 + H+ in the cytoplasm. precorrin-2 C20-methyltransferase (EC 2.1.1.130), encoded by Paeniclostridium_sordellii_W2922__.RAST.CDS.1613. MetaNetX MNXR82029.
- S-Adenosyl-L-methionine + cobalt-precorrin 3 → S-Adenosyl-L-homocysteine + cobalt-precorrin 4 in the cytoplasm. precorrin-3B C17-methyltransferase (EC 2.1.1.131), encoded by Paeniclostridium_sordellii_W2922__.RAST.CDS.1610. MetaNetX MNXR68567.
- S-Adenosyl-L-methionine + cobalt-precorrin 4 → S-Adenosyl-L-homocysteine + cobalt-precorrin 5 + H+ in the cytoplasm. precorrin-4 C11-methyltransferase (EC 2.1.1.133), encoded by Paeniclostridium_sordellii_W2922__.RAST.CDS.1608. MetaNetX MNXR68568.
- Fe2+ + sirohydrochlorin → 3 H+ + Siroheme in the cytoplasm. sirohydrochlorin ferrochelatase (EC 2.1.1.107, 1.3.1.76, 4.99.1.4), encoded by Paeniclostridium_sordellii_W2922__.RAST.CDS.1612. MetaNetX MNXR69900.
- S-Adenosyl-L-methionine + Precorrin 4 → S-Adenosyl-L-homocysteine + H+ + Precorrin 5 in the cytoplasm. precorrin-4 C11-methyltransferase (EC 2.1.1.133), encoded by Paeniclostridium_sordellii_W2922__.RAST.CDS.1608. MetaNetX MNXR4113.
- H+ + Precorrin 8 → Hydrogenobyrinate in the cytoplasm. precorrin-8X methylmutase (EC 5.4.1.2), encoded by Paeniclostridium_sordellii_W2922__.RAST.CDS.1604. MetaNetX MNXR83577.
- N1-(5-Phospho-alpha-D-ribosyl)-5,6-dimethylbenzimidazole + H2O → phosphate + N1-(alpha-D-ribosyl)-5,6-dimethylbenzimidazole in the cytoplasm. alpha-ribazole 5-phosphate phosphatase (EC 3.1.3.-), encoded by Paeniclostridium_sordellii_W2922__.RAST.CDS.1598. MetaNetX MNXR4671.
- H+ + L-Threonine O-3-phosphate → D-1-Aminopropan-2-ol O-phosphate + CO2 in the cytoplasm. threonine-phosphate decarboxylase (EC 4.1.1.81), encoded by Paeniclostridium_sordellii_W2922__.RAST.CDS.1602. MetaNetX MNXR5061.

Genes: Paeniclostridium_sordellii_W2922__.RAST.CDS.1596, Paeniclostridium_sordellii_W2922__.RAST.CDS.1601, Paeniclostridium_sordellii_W2922__.RAST.CDS.1599, Paeniclostridium_sordellii_W2922__.RAST.CDS.1597, Paeniclostridium_sordellii_W2922__.RAST.CDS.1613, Paeniclostridium_sordellii_W2922__.RAST.CDS.1610, Paeniclostridium_sordellii_W2922__.RAST.CDS.1608, Paeniclostridium_sordellii_W2922__.RAST.CDS.1604, Paeniclostridium_sordellii_W2922__.RAST.CDS.1616, Paeniclostridium_sordellii_W2922__.RAST.CDS.1598, Paeniclostridium_sordellii_W2922__.RAST.CDS.1612, Paeniclostridium_sordellii_W2922__.RAST.CDS.1602